MapMan bin: Protein biosynthesis > mRNA quality control > Exon Junction complex (EJC) > peripheral components
Species: Cucumis sativus L.
Database: MapMan bin assignment (PLAZA 5.0)
Identifier: 17.3.1.2
Parent bin: Protein biosynthesis > mRNA quality control > Exon Junction complex (EJC)
Child terms with annotated genes: Protein biosynthesis > mRNA quality control > Exon Junction complex (EJC) > peripheral components > component RNPS1 (1); Protein biosynthesis > mRNA quality control > Exon Junction complex (EJC) > peripheral components > component SRm160 (1); Protein biosynthesis > mRNA quality control > Exon Junction complex (EJC) > peripheral components > component PYM (2); Protein biosynthesis > mRNA quality control > Exon Junction complex (EJC) > peripheral components > component ACINUS (3); Protein biosynthesis > mRNA quality control > Exon Junction complex (EJC) > peripheral components > component PININ (1)

Protein biosynthesis > mRNA quality control > Exon Junction complex (EJC) > peripheral components > component RNPS1 (1):
- CsaV3_4G031880

Protein biosynthesis > mRNA quality control > Exon Junction complex (EJC) > peripheral components > component SRm160 (1):
CsaV3_1G034540

Protein biosynthesis > mRNA quality control > Exon Junction complex (EJC) > peripheral components > component PYM (2):
- CsaV3_5G024750
- CsaV3_7G007080

Protein biosynthesis > mRNA quality control > Exon Junction complex (EJC) > peripheral components > component ACINUS (3):
- CsaV3_UNG186470
- CsaV3_4G004840
- CsaV3_UNG186460

Protein biosynthesis > mRNA quality control > Exon Junction complex (EJC) > peripheral components > component PININ (1):
- CsaV3_3G018690
